MapMan bin: Nucleotide metabolism
Species: Utricularia gibba
Database: MapMan bin assignment (PLAZA 5.0)
Identifier: 6
Child terms with annotated genes: Nucleotide metabolism > purines (51); Nucleotide metabolism > pyrimidines (24); Nucleotide metabolism > deoxynucleotides (18)

Nucleotide metabolism > purines (51):
unitig_0.g1015, unitig_0.g1073, unitig_0.g1945, unitig_21.g20227, unitig_22.g5684, unitig_22.g5778, unitig_22.g6517, unitig_22.g6763, unitig_26.g10003, unitig_26.g9835, unitig_26.g9919, unitig_27.g25097, unitig_27.g25370, unitig_37.g12048, unitig_37.g12191, unitig_37.g12654, unitig_37.g12904, unitig_46.g17911, unitig_46.g18363, unitig_46.g18364, unitig_46.g18375, unitig_46.g18376, unitig_46.g18501, unitig_48.g30290, unitig_48.g30291,
unitig_52.g17109, unitig_52.g17176, unitig_578.g16145, unitig_578.g16562, unitig_578.g16628, unitig_60.g25665, unitig_61.g26111, unitig_62.g23479, unitig_62.g23520, unitig_699.g19730, unitig_744.g24308, unitig_744.g24670, unitig_746.g26644, unitig_747.g21329, unitig_748.g7610, unitig_749.g13848, unitig_749.g14000, unitig_8.g3082, unitig_8.g3205, unitig_8.g3587, unitig_8.g4171, unitig_899.g14460, unitig_899.g15220, unitig_90.g27489, unitig_92.g28118,
unitig_92.g28192

Nucleotide metabolism > pyrimidines (24):
- unitig_0.g2749
- unitig_21.g20478
- unitig_22.g6699
- unitig_22.g6840
- unitig_26.g9239
- unitig_26.g9606
- unitig_27.g24726
- unitig_27.g25082
- unitig_37.g12500
- unitig_52.g17658
- unitig_578.g15880
- unitig_60.g25561
- unitig_62.g23316
- unitig_62.g23874
- unitig_699.g19714
- unitig_744.g24190
- unitig_749.g13388
- unitig_8.g4304
- unitig_8.g4479
- unitig_85.g27176
- unitig_88.g27734
- unitig_899.g15313
- unitig_90.g27434
- unitig_90.g27461

Nucleotide metabolism > deoxynucleotides (18):
- unitig_0.g1066
- unitig_0.g1338
- unitig_0.g2129
- unitig_0.g2840
- unitig_0.g766
- unitig_32.g11393
- unitig_46.g18474
- unitig_578.g16734
- unitig_62.g23158
- unitig_747.g21476
- unitig_748.g7053
- unitig_748.g7073
- unitig_748.g8011
- unitig_748.g8289
- unitig_8.g3167
- unitig_85.g27241
- unitig_899.g14622
- unitig_899.g14623
